A KEGG organism pathway
Organism: Rhodobiaceae bacterium SMS8 (Prokaryotes > Bacteria > Alphaproteobacteria > unclassified Rhodobiaceae)
The steps and any description are KEGG's general ones. This genome's genes are matched to them by orthology.
Only part of this genome's gene assignments is listed here.

Genes:
  tag (RHODOSMS8_00292): DNA-3-methyladenine glycosylase I [K01246; EC 3.2.2.20]
  ligA (RHODOSMS8_01885): DNA ligase (NAD+) [K01972; EC 6.5.1.2]
  polA (RHODOSMS8_03305): DNA polymerase I [K02335; EC 2.7.7.7]
  mutY (RHODOSMS8_00248): A/G-specific adenine glycosylase [K03575; EC 3.2.2.31]
  recJ (RHODOSMS8_01189): single-stranded-DNA-specific exonuclease [K07462; EC 3.1.-.-]
  mutM (RHODOSMS8_03243): formamidopyrimidine-DNA glycosylase [K10563; EC 3.2.2.23, 4.2.99.18]
  nth (RHODOSMS8_03147): endonuclease III [K10773; EC 3.2.2.-, 4.2.99.18]
  alkA (RHODOSMS8_03284): AraC family transcriptional regulator, regulatory protein of adaptative response / DNA-3-methyladenine glycosylase II [K13529; EC 3.2.2.21]

Name of this pathway: Base excision repair - Rhodobiaceae bacterium SMS8
KEGG pathway rbs03410
Class: Genetic Information Processing > Replication and repair

Base excision repair (BER) is the predominant DNA damage repair pathway for the processing of small base lesions, derived from oxidation and alkylation damages. BER is normally defined as DNA repair initiated by lesion-specific DNA glycosylases and completed by either of the two sub-pathways: short-patch BER where only one nucleotide is replaced and long-patch BER where 2-13 nucleotides are replaced. Each sub-pathway of BER relies on the formation of protein complexes that assemble at the site of the DNA lesion and facilitate repair in a coordinated fashion. This process of complex formation appears to provide an increase in specificity and efficiency to the BER pathway, thereby facilitating the maintenance of genome integrity by preventing the accumulation of highly toxic repair intermediates.
